A KEGG organism pathway
Organism: Carlito syrichta (Philippine tarsier) (Eukaryotes > Animals > Mammals > Primates)
Projected from a reference pathway through KEGG orthologs, so not all of it need apply to this organism.

Interactions and regulation (reference wiring, genes placed by orthology):
  RAPGEF4/RAPGEF3 activates the complex of RAP1A group (RAP1A, 103250369 [RAP1B], 103253054 [RAP1B], 103253055 [RAP1B], 103268438 [RAP1B]) + RASSF5.
  The complex of RAP1A group + RASSF5 activates the complex of ITGB1 + ITGA4, the complex of ITGAL + ITGB2/103272700 [ITGB2] and the complex of ITGAM + ITGB2/103272700 [ITGB2].
  The complex of ITGAL + ITGB2/103272700 [ITGB2] activates VAV2/103267580 [VAV].
  The complex of ITGAL + ITGB2/103272700 [ITGB2] acts indirectly on PTK2B.
  VAV2/103267580 [VAV] activates RHOA/103253660 [RHOA].
  RHOA/103253660 [RHOA] activates ROCK1/ROCK2.
  ROCK1/ROCK2 activates MYL2 group (MYL2, MYL5, MYL7, MYL9, MYL10, MYL11, 103249472 [MYL9], 103255576 [MYL12], 103267542 [MYL12], 103275165 [MYL12], 103277366 [MYL12], 103277367 [MYL12]).
  PTK2B acts indirectly on VAV2/103267580 [VAV].
  VAV2/103267580 [VAV] activates RAC2, CDC42 and RAC1/103264336 [RAC1].
  JAM3 binds the complex of ITGB2/103272700 [ITGB2] + ITGAM.
  F11R binds the complex of ITGB2/103272700 [ITGB2] + ITGAL.
  VCAM1 binds the complex of ITGB1 + ITGA4 and MSN/EZR.
  VCAM1 acts indirectly on PIK3CD group (PIK3CD, PIK3CA, PIK3CB, PIK3R1, PIK3R3).
  MSN/EZR acts indirectly on ACTG1 group (ACTG1, 103252825 [ACTB_G1], 103258260 [ACTB_G1], 103263822 [ACTB_G1]).
  PIK3CD group acts indirectly on RAC1/103264336 [RAC1].
  RAC1/103264336 [RAC1] activates the complex of CYBB + 103277354 [CYBA] + NCF2 + NCF1 + NCF4.
  MSN/EZR binds ICAM1.
  ICAM1 binds the complex of ITGAL + ITGB2/103272700 [ITGB2].
  ICAM1 activates PLCG1/PLCG2.
  ICAM1 acts indirectly on RHOA/103253660 [RHOA].
  RHOA/103253660 [RHOA] acts indirectly on PTK2, PXN and BCAR1.
  ROCK1/ROCK2 activates MYL2 group by phosphorylation.
  MYL2 group activates ACTG1 group.
  ACTG1 group binds CTNNA1.
  CTNNA1 binds CTNNB1.
  THY1 binds the complex of ITGAM + ITGB2/103272700 [ITGB2].
  THY1 inhibits ARHGAP35/103259159 [ARHGAP5].
  ARHGAP35/103259159 [ARHGAP5] inhibits RHOA/103253660 [RHOA].
  103269764 [CXCL12]/103277206 [CXCL12] binds CXCR4.
  CXCR4 binds GNAI2/GNAI3/GNAI1.
  CXCR4 acts indirectly on PTK2B.
  GNAI2/GNAI3/GNAI1 activates PIK3CD group.
  PIK3CD group activates ITK/TXK.
  ITK/TXK activates VAV2/103267580 [VAV].
  JAM2 binds the complex of ITGB1 + ITGA4.
  CD99/CD99L2 binds CD99/CD99L2.
  PECAM1 binds CTNNB1.
  PECAM1 dissociates from PECAM1.
  PRKCA/PRKCB/PRKCG acts indirectly on PTK2, PXN and BCAR1.
  RAP1A group inhibits RHOA/103253660 [RHOA] and SIPA1.
  RAP1A group binds AFDN.
  CLDN15 group (CLDN15, CLDN6, CLDN9, CLDN23, CLDN14, CLDN11, CLDN4, CLDN7, CLDN8, CLDN17, CLDN20, CLDN12, CLDN24, CLDN22, CLDN16, CLDN1, CLDN10, CLDN18, CLDN19, CLDN2, CLDN25, OCLN, ESAM) binds CLDN15 group.
  CDH5 binds CTNND1 and CTNNB1.
  CDH5 dissociates from CDH5.

Genes:
  PIK3CD (103251553): phosphatidylinositol 4,5-bisphosphate 3-kinase catalytic subunit delta isoform isoform X1 [K00922; EC 2.7.1.153]
  PIK3CA (103266233): phosphatidylinositol 4,5-bisphosphate 3-kinase catalytic subunit alpha isoform [K00922; EC 2.7.1.153]
  PIK3CB (103276054): phosphatidylinositol 4,5-bisphosphate 3-kinase catalytic subunit beta isoform isoform X2 [K00922; EC 2.7.1.153]
  PLCG1 (103262907): 1-phosphatidylinositol 4,5-bisphosphate phosphodiesterase gamma-1 isoform X1 [K01116; EC 3.1.4.11]
  MMP2 (103272469): 72 kDa type IV collagenase [K01398; EC 3.4.24.24]
  MMP9 (103260266): matrix metalloproteinase-9 [K01403; EC 3.4.24.35]
  CTNNB1 (103258755): catenin beta-1 isoform X1 [K02105]
  PIK3R1 (103262537): phosphatidylinositol 3-kinase regulatory subunit alpha isoform X2 [K02649]
  PIK3R3 (103272136): phosphatidylinositol 3-kinase regulatory subunit gamma isoform X2 [K02649]
  PRKCA (103269994): protein kinase C alpha type [K02677; EC 2.7.11.13]
  CXCR4 (103273984): C-X-C chemokine receptor type 4 isoform X2 [K04189]
  RAPGEF4 (103267141): Rap guanine nucleotide exchange factor 4 [K04351]
  RAP1A (103271454): Ras-related protein Rap-1A [K04353]
  103264336: ras-related C3 botulinum toxin substrate 1 [K04392]
  RAC1 (103273938): ras-related C3 botulinum toxin substrate 1 [K04392]
  CDC42 (103265024): cell division control protein 42 homolog [K04393]
  MAPK11 (103249454): mitogen-activated protein kinase 11 [K04441; EC 2.7.11.24]
  MAPK12 (103249455): mitogen-activated protein kinase 12 [K04441; EC 2.7.11.24]
  MAPK14 (103263391): mitogen-activated protein kinase 14 [K04441; EC 2.7.11.24]
  MAPK13 (103263392): mitogen-activated protein kinase 13 [K04441; EC 2.7.11.24]
  RHOA (103250976): transforming protein RhoA isoform X1 [K04513]
  103253660: transforming protein RhoA-like [K04513]
  ROCK1 (103272758): rho-associated protein kinase 1 isoform X1 [K04514; EC 2.7.11.39]
  GNAI2 (103255466): guanine nucleotide-binding protein G(i) subunit alpha-2 isoform X1 [K04630]
  GNAI3 (103263431): guanine nucleotide-binding protein G(k) subunit alpha [K04630]
  GNAI1 (103264772): guanine nucleotide-binding protein G(i) subunit alpha-1 [K04630]
  CTNND1 (103257785): catenin (cadherin-associated protein), delta 1 [K05690]
  CTNNA1 (103258758): catenin alpha-1 isoform X4 [K05691]
  ACTG1 (103250241): actin, cytoplasmic 2 [K05692]
  103252825: actin, cytoplasmic 2 [K05692]
  103258260: actin-like isoform X1 [K05692]
  103263822: actin, cytoplasmic 1-like isoform X1 [K05692]
  103252684: alpha-actinin-1 isoform X3 [K05699]
  ACTN4 (103276630): alpha-actinin-4 isoform X2 [K05699]
  VCL (103271489): vinculin [K05700]
  AFDN (103261011): afadin [K05702]
  ITGAL (103260120): integrin alpha-L [K05718]
  ITGB1 (103267282): integrin beta-1 isoform X2 [K05719]
  PTK2 (103249709): focal adhesion kinase 1 isoform X1 [K05725; EC 2.7.10.2]
  BCAR1 (103251606): breast cancer anti-estrogen resistance protein 1 [K05726]
  VAV2 (103265889): guanine nucleotide exchange factor VAV2 [K05730]
  103267580: guanine nucleotide exchange factor VAV3-like [K05730]
  ARHGAP35 (103266429): rho GTPase-activating protein 35 [K05732]
  PXN (103271808): LOW QUALITY PROTEIN: paxillin [K05760]
  MSN (103263607): moesin [K05763]
  PLCG2 (103267377): 1-phosphatidylinositol 4,5-bisphosphate phosphodiesterase gamma-2 [K05859; EC 3.1.4.11]
  PTK2B (103251411): protein-tyrosine kinase 2-beta isoform X1 [K05871; EC 2.7.10.2]
  CLDN15 (103250901): claudin-15 [K06087]
  CLDN6 (103252040): claudin-6 [K06087]
  CLDN9 (103252041): claudin-9 [K06087]
  CLDN23 (103252995): claudin-23 [K06087]
  CLDN14 (103254135): claudin-14 [K06087]
  CLDN11 (103256205): claudin-11 isoform X1 [K06087]
  CLDN4 (103258044): claudin-4 [K06087]
  CLDN7 (103263231): claudin-7 isoform X1 [K06087]
  CLDN8 (103264224): claudin-8 [K06087]
  CLDN17 (103264225): claudin-17 [K06087]
  CLDN20 (103264556): claudin-20 [K06087]
  CLDN12 (103265727): claudin-12 [K06087]
  CLDN24 (103266179): putative claudin-24 [K06087]
  CLDN22 (103266180): claudin-22 [K06087]
  CLDN16 (103274064): LOW QUALITY PROTEIN: claudin-16 [K06087]
  CLDN1 (103274065): claudin-1 [K06087]
  CLDN10 (103274708): claudin-10 isoform X1 [K06087]
  CLDN18 (103275067): claudin-18 isoform X1 [K06087]
  CLDN19 (103275195): claudin-19 [K06087]
  CLDN2 (103275455): claudin-2 [K06087]
  CLDN25 (103275959): putative claudin-25 [K06087]
  OCLN (103270357): occludin isoform X1 [K06088]
  F11R (103268377): junctional adhesion molecule A [K06089]
  VASP (103268828): vasodilator-stimulated phosphoprotein [K06274]
  ITGAM (103264400): integrin alpha-M [K06461]
  ITGB2 (103263899): integrin beta-2 [K06464]
  103272700: integrin beta-2-like [K06464]
  PECAM1 (103262803): platelet endothelial cell adhesion molecule [K06471]
  ITGA4 (103273427): integrin alpha-4 [K06483]
  ICAM1 (103262952): intercellular adhesion molecule 1 [K06490]
  THY1 (103270730): thy-1 membrane glycoprotein isoform X2 [K06514]
  CD99 (103253740): CD99 antigen [K06520]
  CD99L2 (103262170): CD99 antigen-like protein 2 [K06520]
  VCAM1 (103267098): vascular cell adhesion protein 1 isoform X1 [K06527]
  CDH5 (103252060): cadherin-5 [K06533]
  JAM2 (103267557): junctional adhesion molecule B [K06735]
  JAM3 (103273408): LOW QUALITY PROTEIN: junctional adhesion molecule C [K06785]
  ESAM (103260184): endothelial cell-selective adhesion molecule [K06787]
  PTPN11 (103276181): tyrosine-protein phosphatase non-receptor type 11 [K07293; EC 3.1.3.48]
  ITK (103257754): tyrosine-protein kinase ITK/TSK [K07363; EC 2.7.10.2]
  103250369: ras-related protein Rap-1b isoform X1 [K07836]
  103253054: ras-related protein Rap-1b isoform X1 [K07836]
  103253055: ras-related protein Rap-1b isoform X1 [K07836]
  103268438: ras-related protein Rap-1b-like protein [K07836]
  RAC2 (103258883): ras-related C3 botulinum toxin substrate 2 isoform X1 [K07860]
  RHOH (103257884): rho-related GTP-binding protein RhoH [K07873]
  EZR (103250389): ezrin isoform X3 [K08007]
  103277354: cytochrome b-245 light chain [K08009]
  NCF2 (103276970): neutrophil cytosol factor 2 [K08010]
  NCF1 (103270043): LOW QUALITY PROTEIN: neutrophil cytosol factor 1 [K08011]
  NCF4 (103258621): neutrophil cytosolic factor 4 [K08012]
  SIPA1 (103252326): signal-induced proliferation-associated gene 1 [K08013]
  RAPGEF3 (103255783): Rap guanine nucleotide exchange factor 3 [K08014]
  RASSF5 (103257997): Ras association domain-containing protein 5 [K08015]
  TXK (103264850): tyrosine-protein kinase TXK [K08016; EC 2.7.10.2]
  103269764: C-X-C motif chemokine 12 [K10031]
  103277206: C-X-C motif chemokine 12 [K10031]
  MYL2 (103258791): myosin regulatory light chain 2, ventricular/cardiac muscle isoform [K10351]
  MYL5 (103266402): myosin light chain 5 [K12753]
  MYL7 (103259590): myosin regulatory light chain 2, atrial isoform isoform X1 [K12754]
  103249472: myosin regulatory light polypeptide 9 isoform X1 [K12755]
  MYL9 (103274606): myosin regulatory light polypeptide 9 [K12755]
  MYL10 (103256881): myosin regulatory light chain 10 [K12756]
  103255576: myosin regulatory light chain 12B-like isoform X1 [K12757]
  103267542: LOW QUALITY PROTEIN: myosin regulatory light chain, striated muscle, 25 kDa isoform-like [K12757]
  103275165: myosin regulatory light chain RLC-A-like [K12757]
  103277366: myosin regulatory light polypeptide 9 isoform X2 [K12757]
  103277367: myosin regulatory light chain 12B [K12757]
  MYL11 (103270153): myosin regulatory light chain 2, skeletal muscle isoform [K12758]
  103259159: Rho GTPase-activating protein 5 [K13709]
  ROCK2 (103267985): rho-associated protein kinase 2 isoform X1 [K17388; EC 2.7.11.39]
  PRKCB (103251444): protein kinase C beta type isoform X1 [K19662; EC 2.7.11.13]
  PRKCG (103276479): protein kinase C gamma type [K19663; EC 2.7.11.13]
  CYBB (103266963): cytochrome b-245 heavy chain isoform X1 [K21421; EC 1.-.-.-]

The pathway described above: Leukocyte transendothelial migration - Carlito syrichta (Philippine tarsier)
KEGG pathway csyr04670
Class: Organismal Systems > Immune system
